D-gluconate degradation

Organism: Bifidobacterium breve 689b
Source: Bifidobacterium_breve_689b_PGDB PathoLogic 1.0 (computationally predicted pathway/genome database)

Identifier: GLUCONSUPER-PWY
Synonyms: gluconate utilization
Pathway class: Carboxylate Degradation
Linked pathways: D-gluconate 6-phosphate -> pentose phosphate pathway
Evidence: computational

Reaction steps:
1. ATP + D-gluconate => H+ + D-gluconate 6-phosphate + ADP (EC 2.7.1.12; GLUCONOKIN-RXN)
   enzyme: Gluconokinase, encoded by KFKCNJGC_00540

Genes (1): KFKCNJGC_00540
